Organism: Dioscorea rotundata
Source: DrotundataCyc enzyme list, placed on PMN pathways by enzyme name (computationally predicted pathway/genome database)

Steps:
1. UDP-α-D-glucose + coniferyl alcohol => H+ + coniferin + UDP (EC 2.4.1.111)
   enzyme: coniferyl alcohol glucosyltransferase, encoded by DRNTG_14551, DRNTG_14975, DRNTG_01689, DRNTG_20936, DRNTG_03491, DRNTG_03492, DRNTG_03493, DRNTG_04571, DRNTG_04572, DRNTG_06992, DRNTG_06993, DRNTG_05923, DRNTG_30965
   follows step 2
2. H2O + coniferin => coniferyl alcohol + D-glucopyranose (EC 3.2.1.126)
   enzyme: coniferin beta-glucosidase, encoded by DRNTG_33168

Genes (14): DRNTG_14551, DRNTG_14975, DRNTG_01689, DRNTG_20936, DRNTG_03491, DRNTG_03492, DRNTG_03493, DRNTG_04571, DRNTG_04572, DRNTG_06992, DRNTG_06993, DRNTG_05923, DRNTG_30965, DRNTG_33168

The pathway described above is: coniferin metabolism

Identifier: PWY-116
Pathway class: Lignin Biosynthesis; Phenylpropanoid Derivative Degradation
Evidence in the reference record: experimental
References: PMID 11042211, 10973093, 5593877, 4731963, 11430981, 15907484, 11960740, 14503002, 10430877, 14709025, 15986215, 7765617, 7724669, 10412914, 27355, 10853, 6210530, 15144378

Summary (from the reference record of this pathway):
General background: Glucosyltransferases as one subclass of glycosyltransferases are involved in the glucosylation of a broad variety of secondary plant metabolites, amongst them monolignols involved in the metabolic sequence of lignin biosynthesis. Modifying enzymes such as the multigene family of glucosyltransferases contribute to the plasticity of metabolism where corresponding products are either involved in a particular biosynthetic route or may act as gateways into different metabolic pathways [PMID 11042211] [PMID 10973093]. The presence and significance to lignification of glucosylated cinnamyl alcohols in the cambium of woody plants were emphasized several decades ago by Freudenberg [PMID 5593877]. Although glucosyltransferases in general may cover a broad substrate spectrum it has been demonstrated that certain glucosyltransferases exhibit a rather strict specificity towards their substrates [PMID 4731963] [PMID 11430981] [PMID 15907484]. Extensive research has revised the view about how the metabolic sequence for lignin formation proceeds in plants. It appears that the interconversion of lignin precursors may occur at varied points along the lignification pathway, along a preferred metabolic route, but most probably not at the phenylpropanoid acid stage [PMID 11960740] [PMID 14503002]. Furthermore, the ratio of guaiacyl to syringyl units can be modified at the level of CoA esters, cinnamyl aldehydes [PMID 10430877], cinnamyl alcohols [PMID 14709025] and monolignol glucosides. However, it is still a matter of debate whether and to what extent monomeric alcohol and aldehyde glucosides are involved in the in vivo lignin biosynthesis [PMID 11430981] [PMID 15986215] and more research is needed to address this issue. The CAGT activity obtained from seasonal harvests of cambium and developing xylem appeared synchronously with resumption of cambial cell-division activity and is, as its product coniferin, completely undetectable in dormant tissues. This link between cambial and enzymatic activity still remains to be demonstrated for the enzymatic counterpart of this pathway, the coniferin specific β-glucosidase [PMID 7765617] [PMID 7724669] [PMID 10412914] which liberates the aglycones and makes them available for the final assembly of lignin. The turnover of coniferin in pine seedlings has been measured with a half life in the order of 60 to 120 hr, but a quantitative correlation between coniferin turnover and lignification could not be established [PMID 27355]. Coniferin accumulation appears to be under hormonal control. The metabolization of exogenous coniferin in dependence on hormone supplements has been demonstrated in cell cultures of Pinus strobus cambium. A combination of auxin-cytokinin in the media quickly abolished exogenous applied coniferin whereas the control experiment (auxin and cytokinin alone) had no such effect. It was discussed that a defined ratio of auxin to cytokinin promotes coniferin hydrolysis as demonstrated in various plant tissues and that the varying ratio of this plant hormones throughout the cambial region may be the regulative principle for the observed spatial and temporal phenomenon of accumulation or disappearance of coniferin. Proof for the significance of exogenous and endogenous signals on the biosynthesis of phenylpropanoids and their derivatives is also the recently published accumulation of coniferin and syringin upon light induction in roots of Arabidopsis thaliana [PMID 15144378]. The reported coniferin accumulation is the result of a high-irradiance response (HIR) demonstrating the involvement of primary photoreceptors such as phytochrome and cryptochrome. About the pathway: The most prominent monolignol glucoside accumulating in a variety of plants is the 4-O-β-D-glucopyranoside of trans-coniferyl alcohol, i.e. coniferin. The enzyme catalyzing the formation of coniferin has been purified from different plant sources [PMID 10853] and appears to be most active in developing xylem of gymnosperms [PMID 6210530] [PMID 11430981]. The UDPG:coniferyl alcohol glucosyltransferase (CAGT) also glucosylates sinapyl alcohol with high efficiency in pine cambium and cell cultures of Forsythia and Rosa spec. [PMID 10853]. In addition, coniferyl and sinapyl aldehydes have been converted with comparable catalytic efficiency [PMID 6210530] [PMID 11430981] [PMID 10853] (monolignol glucosides biosynthesis). The coniferin specific β-glucosidase (and isomers thereof) was isolated from the differentiating xylem of pines and characterized with regard to biochemical and molecular features [PMID 7765617] [PMID 7724669] [PMID 10412914]. The β-glucosidase specifically acts on coniferin and syringin and has been shown to be exclusively localized to the differentiating xylem [PMID 7724669] supporting a potential role of the enzyme in the lignification process. The in vitro finding that coniferylaldehyde glucoside can be enzymatically derive from coniferin and that the aldehyde glucoside can be deglucosylated to yield coniferylaldehyde suggest an alternative pathway for coniferin to enter the monolignol biosynthetic route [PMID 15986215].
